Organism: Quercus lobata
Source: MapMan bin assignment (PLAZA 5.0)

Genes assigned to this bin (1):
- CDPMEK (4-(cytidine 5'-phospho)-2-C-methyl-D-erithritol kinase)

MapMan bin: Secondary metabolism > terpenoids > methylerythritol phosphate (MEP) pathway > 4-diphosphocytidyl-2-C-methyl-D-erythritol kinase
Identifier: 9.1.2.5
Parent bin: Secondary metabolism > terpenoids > methylerythritol phosphate (MEP) pathway
